Pathway: Phosphotransferase system (PTS) - Vreelandella olivaria
KEGG pathway hol02060
Organism: Vreelandella olivaria (Prokaryotes > Bacteria > other Gammaproteobacteria > Vreelandella)
Projected from a reference pathway through KEGG orthologs, so not all of it need apply to this organism.
Class: Environmental Information Processing > Membrane transport

Interactions and regulation (reference wiring, genes placed by orthology):
  HORIV_18940 [ptsH]/HORIV_26020 [ptsH] activates HORIV_18950 [nagE] by phosphorylation.
  HORIV_18950 [nagE] is linked to N-Acetyl-D-glucosamine 6-phosphate (relation type not given).
  HORIV_41850 [fruB] group (HORIV_41850 [fruB], HORIV_41860 [fruB], HORIV_18940 [ptsH], HORIV_26020 [ptsH]) activates HORIV_41910 [fruA] by phosphorylation.
  HORIV_41880 [fruK]/HORIV_41890 [fruK] is linked to beta-D-Fructose 1,6-bisphosphate (relation type not given).
  N-Acetyl-D-glucosamine is linked to HORIV_18950 [nagE] (relation type not given).

Genes:
  HORIV_18940: hypothetical protein [K02784]
  HORIV_26020: hypothetical protein [K02784]
  HORIV_18950: hypothetical protein [K02804; EC 2.7.1.193]
  HORIV_41850: hypothetical protein [K23993; EC 2.7.3.9, 2.7.1.202]
  HORIV_41860: hypothetical protein [K23993; EC 2.7.3.9, 2.7.1.202]
  HORIV_41910: hypothetical protein [K02770; EC 2.7.1.202]
  HORIV_41880: hypothetical protein [K00882; EC 2.7.1.56]
  HORIV_41890: hypothetical protein [K00882; EC 2.7.1.56]
  HORIV_22440: hypothetical protein [K08484; EC 2.7.3.9]
